A KEGG organism pathway
Organism: Nicoliella spurrieriana (Prokaryotes > Bacteria > Bacilli > Nicoliella)
Genes are placed on KEGG's reference pathway by orthology. The organism may not use every step.

## Reactions
UDP-N-acetyl-D-glucosamine + di-trans,poly-cis-Undecaprenyl phosphate => N-Acetyl-alpha-D-glucosaminyl-diphospho-ditrans,octacis-undecaprenol. UDP-N-acetyl-D-glucosamine + di-trans,poly-cis-Undecaprenyl phosphate <=> N-Acetyl-alpha-D-glucosaminyl-diphospho-ditrans,octacis-undecaprenol + UMP (R12859, EC 2.7.8.33). Catalysed by UDP-GlcNAc:undecaprenyl-phosphate/decaprenyl-phosphate GlcNAc-1-phosphate transferase: MOO44_02095.
N-Acetyl-alpha-D-glucosaminyl-diphospho-ditrans,octacis-undecaprenol + UDP-N-acetyl-D-mannosamine => N-Acetyl-beta-D-mannosaminyl-(1->4)-N-acetyl-alpha-D-glucosaminyl-diphospho-ditrans,octacis-undecaprenol. UDP-N-acetyl-D-mannosamine + N-Acetyl-alpha-D-glucosaminyl-diphospho-ditrans,octacis-undecaprenol <=> N-Acetyl-beta-D-mannosaminyl-(1->4)-N-acetyl-alpha-D-glucosaminyl-diphospho-ditrans,octacis-undecaprenol + UDP (R06129, EC 2.4.1.187). Catalysed by N-acetylglucosaminyldiphosphoundecaprenol N-acetyl-beta-D-mannosaminyltransferase: MOO44_02365.
CDP-glycerol + 4-O-[(2R)-1-Glycerophospho]-N-acetyl-beta-D-mannosaminyl-(1->4)-N-acetyl-alpha-D-glucosaminyl-diphospho-ditrans,octacis-undecaprenol => PolyGroP-WTA. n CDP-glycerol + 4-O-[(2R)-1-Glycerophospho]-N-acetyl-beta-D-mannosaminyl-(1->4)-N-acetyl-alpha-D-glucosaminyl-diphospho-ditrans,octacis-undecaprenol <=> n CMP + PolyGroP-WTA (R12861, EC 2.7.8.12). Catalysed by CDP-glycerol glycerophosphotransferase: MOO44_06470.
PolyGroP-WTA + UDP-D-glucose => alpha-Glycosylated WTA. n UDP-D-glucose + PolyGroP-WTA <=> n UDP + alpha-Glycosylated WTA (R12862, EC 2.4.1.52). Catalysed by poly(glycerol-phosphate) alpha-glucosyltransferase: MOO44_05035, MOO44_05040.
Phosphatidylglycerol + Glc2-DAG => GroP-Glc2DAG. Phosphatidylglycerol + Glc2-DAG <=> 1,2-Diacyl-sn-glycerol + GroP-Glc2DAG (R12900, EC 2.7.8.20). Catalysed by lipoteichoic acid synthase: MOO44_03000, MOO44_05750.
Phosphatidylglycerol + GroP-Glc2DAG => Polyglycerolphosphate lipoteichoic acid. n Phosphatidylglycerol + GroP-Glc2DAG <=> n 1,2-Diacyl-sn-glycerol + Polyglycerolphosphate lipoteichoic acid (R12901). Catalysed by lipoteichoic acid synthase: MOO44_03000, MOO44_05750.
UDP-D-glucose + 1,2-Diacyl-sn-glycerol => alpha-Glc-DAG. UDP-D-glucose + 1,2-Diacyl-sn-glycerol <=> UDP + alpha-Glc-DAG (R12902, EC 2.4.1.337). Catalysed by 1,2-diacylglycerol 3-alpha-glucosyltransferase: MOO44_05735.
UDP-D-galactose + alpha-Glc-DAG => GalGlc-DAG. UDP-D-galactose + alpha-Glc-DAG <=> UDP + GalGlc-DAG (R12903, EC 2.4.1.-). Catalysed by 1,2-diacylglycerol-3-alpha-glucose alpha-1,2-galactosyltransferase: MOO44_05740.
Phosphatidylglycerol + GroP-Gal-Glc-DAG => Polyglycerolphosphate lipoteichoic acid. n Phosphatidylglycerol + GroP-Gal-Glc-DAG <=> n 1,2-Diacyl-sn-glycerol + Polyglycerolphosphate lipoteichoic acid (R12813). Catalysed by lipoteichoic acid synthase: MOO44_03000, MOO44_05750.

## Other genes on the map
MOO44_02325: LCP family protein [K01005; EC 2.7.8.-]

The pathway described above: Teichoic acid biosynthesis - Nicoliella spurrieriana
KEGG pathway lbe00552
Class: Metabolism > Glycan biosynthesis and metabolism
